Pathway: Glutathione metabolism - Janibacter alittae
KEGG pathway jai00480
Organism: Janibacter alittae (Prokaryotes > Bacteria > Actinomycetota > Janibacter)
Derived from the reference map by orthology, which does not show that the pathway is active here.
Only part of this genome's gene assignments is listed here.
Class: Metabolism > Metabolism of other amino acids

## Reactions
  Cys-Gly => Glycine + L-Cysteine. Cys-Gly + H2O <=> L-Cysteine + Glycine (R00899, EC 3.4.11.2). Catalysed by aminopeptidase N: pepN (V1351_02420), pepN (V1351_10750).
  R-S-Cysteinylglycine => S-Substituted L-cysteine + Glycine. R-S-Cysteinylglycine + H2O <=> S-Substituted L-cysteine + Glycine (R04951, EC 3.4.11.2). Catalysed by aminopeptidase N: pepN.
  NADP+ => NADPH. 6-Phospho-D-gluconate + NADP+ <=> D-Ribulose 5-phosphate + CO2 + NADPH + H+ (R01528, EC 1.1.1.44). Catalysed by 6-phosphogluconate dehydrogenase: gnd (V1351_16080).
  NADP+ => NADPH. beta-D-Glucose 6-phosphate + NADP+ <=> D-Glucono-1,5-lactone 6-phosphate + NADPH + H+ (R02736, EC 1.1.1.363, 1.1.1.49). Catalysed by glucose-6-phosphate 1-dehydrogenase: zwf (V1351_08570).
